Coenzyme F420 biosynthesis in Halocatena pleomorpha

Class: Cofactor biosynthesis. Proteins placed by automatic annotation (unreviewed entries).

Member: 2-phospho-L-lactate guanylyltransferase (EC 2.7.7.68). Genes: cofC (EIK79_01335, A0A3P3RM41)
  (2S)-2-phospholactate + GTP + H(+) = (2S)-lactyl-2-diphospho-5'-guanosine + diphosphate [RHEA:63424]
Member: 2-phospho-L-lactate transferase (EC 2.7.8.28). Genes: cofD (EIK79_06420, A0A3P3RFG0)
  (2S)-lactyl-2-diphospho-5'-guanosine + 7,8-didemethyl-8-hydroxy-5-deazariboflavin = oxidized coenzyme F420-0 + GMP + H(+) [RHEA:63444]
